(S)-3-hydroxy-3-methylglutaryl-CoA degradation in Thalassospira mesophila

Class: Metabolic intermediate metabolism. Proteins placed by automatic annotation (unreviewed entries).

Sub-pathway: acetoacetate from (S)-3-hydroxy-3-methylglutaryl-CoA
Step 1 of 1: hydroxymethylglutaryl-CoA lyase (EC 4.1.3.4). Genes: TMES_15100 (A0A1Y2KXL4)
  (3S)-3-hydroxy-3-methylglutaryl-CoA = acetoacetate + acetyl-CoA [RHEA:24404]
